Terpenoid backbone biosynthesis in Ureibacillus thermosphaericus str Thermo BF
Subsystem of AGORA2 Ureibacillus thermosphaericus str Thermo BF, a genome-scale metabolic model of Ureibacillus thermosphaericus str Thermo BF, version 2.01. It holds 14 reactions and 10 genes.

- Glyceraldehyde 3-phosphate + H+ + Pyruvate -> CO2 + 1-deoxy-D-xylulose 5-phosphate in the cytosol. 1-deoxy-D-xylulose 5-phosphate synthase (EC 4.1.3.37), encoded by 1160707.3.981.peg.
- 1-deoxy-D-xylulose 5-phosphate + H+ + NADPH <-> 2-C-methyl-D-erythritol 4-phosphate + NADP+ in the cytosol. 1-deoxy-D-xylulose reductoisomerase, reversible (EC 1.1.1.267), encoded by g.24961.CDS.651.
- 2-C-methyl-D-erythritol 4-phosphate + CTP + H+ -> 4-(cytidine 5-diphospho)-2-C-methyl-D-erythritol + Diphosphate in the cytosol. 2-C-methyl-D-erythritol 4-phosphate cytidylyltransferase (EC 2.7.7.60), encoded by g.24961.CDS.1421.
- 4-(cytidine 5-diphospho)-2-C-methyl-D-erythritol + ATP -> 2-phospho-4-(cytidine 5-diphospho)-2-C-methyl-D-erythritol + ADP + H+ in the cytosol. 4-(cytidine 5-diphospho)-2-C-methyl-D-erythritol kinase (EC 2.7.1.148), encoded by g.24961.CDS.2513.
- 2-phospho-4-(cytidine 5-diphospho)-2-C-methyl-D-erythritol -> 2-C-methyl-D-erythritol 2,4-cyclodiphosphate + CMP in the cytosol. 2-C-methyl-D-erythritol 2,4-cyclodiphosphate synthase (EC 4.6.1.12), encoded by g.24961.CDS.1967.
- 2-C-methyl-D-erythritol 2,4-cyclodiphosphate + NADH -> 1-hydroxy-2-methyl-2-(E)-butenyl 4-diphosphate + H2O + NAD+ in the cytosol. 2C-methyl-D-erythritol 2,4 cyclodiphosphate dehydratase (EC 1.17.7.1), encoded by g.24961.CDS.2026.
- 1-hydroxy-2-methyl-2-(E)-butenyl 4-diphosphate + H+ + NADH -> Dimethylallyl diphosphate + H2O + NAD+ in the cytosol. 1-hydroxy-2-methyl-2-(E)-butenyl 4-diphosphate reductase (dmpp) (EC 1.17.1.2), encoded by g.24961.CDS.2163.
- 1-hydroxy-2-methyl-2-(E)-butenyl 4-diphosphate + H+ + NADPH <-> Dimethylallyl diphosphate + H2O + NADP+ in the cytosol. 4-hydroxy-3-methylbut-2-enyl diphosphate reductase (NADP), reversible (EC 1.17.1.2), encoded by g.24961.CDS.2163.
- 1-hydroxy-2-methyl-2-(E)-butenyl 4-diphosphate + H+ + NADH -> H2O + Isopentenyl diphosphate + NAD+ in the cytosol. 1-hydroxy-2-methyl-2-(E)-butenyl 4-diphosphate reductase (ipdp) (EC 1.17.1.2), encoded by g.24961.CDS.2163.
- 2-trans,6-trans,10-trans-geranylgeranyl diphosphate(3-) + Isopentenyl diphosphate -> all-trans-Pentaprenyl diphosphate + Diphosphate in the cytosol. geranylgeranyltranstransferase (EC 2.5.1.81), encoded by g.24961.CDS.176 or g.24961.CDS.539 or g.24961.CDS.184.
- Isopentenyl diphosphate + all-trans-Pentaprenyl diphosphate -> all-trans-Hexaprenyl diphosphate + Diphosphate in the cytosol. trans-pentaprenyltranstransferase (EC 2.5.1.90), encoded by g.24961.CDS.176 or g.24961.CDS.539 or g.24961.CDS.184.
- all-trans-Hexaprenyl diphosphate + Isopentenyl diphosphate -> all-trans-Heptaprenyl diphosphate + Diphosphate in the cytosol. trans-hexaprenyltranstransferase (EC 2.5.1.30), encoded by g.24961.CDS.176 or (g.24961.CDS.539 and g.24961.CDS.184).
- all-trans-Heptaprenyl diphosphate + Isopentenyl diphosphate -> all-trans-Octaprenyl diphosphate + Diphosphate in the cytosol. all-trans-Heptaprenyltransferase (EC 2.5.1.90), encoded by g.24961.CDS.176.
- 1-hydroxy-2-methyl-2-(E)-butenyl 4-diphosphate + H+ + NADPH -> H2O + Isopentenyl diphosphate + NADP+ in the cytosol. isopentenyl-diphosphateNAD(P)+ oxidoreductase (EC 1.17.1.2), encoded by g.24961.CDS.2163.